Eif2ak3
Organism: Rattus norvegicus (translated from human by orthology)
Identifier: Q9Z1Z1
Protein name: Eukaryotic translation initiation factor 2-alpha kinase 3

Regulation collected from pathway and interaction resources:
1. Hspa5 (Endoplasmic reticulum chaperone BiP) inhibits Eif2ak3 [BioGRID, HINT, HPRD, KEGG, KEGG-MEDICUS, REACH, SIGNOR, SPIKE; PMID 11907036, 28534368, 37482689, 27238082, 33573353, 31226023, 18624755, 17145710]
2. Eif2ak3 (Eukaryotic translation initiation factor 2-alpha kinase 3) activates Eif2ak3 [HINT, Kinexus, SIGNOR, iPTMnet; PMID 11907036, 25925385, 27917829, 17998206]
3. A0A8I6AM23 activates Eif2ak3 [PhosphoSite, REACH, SIGNOR, Sparser; PMID 25113558, 28545479]
4. Dnajc3 (DnaJ homolog subfamily C member 3) inhibits Eif2ak3 [HPRD, SIGNOR; PMID 12446838, 25329545]
5. Ptpn1 (Tyrosine-protein phosphatase non-receptor type 1) inhibits Eif2ak3 [REACH, SIGNOR; PMID 22509299, 22169477]
6. A6IW61 acts on Eif2ak3 [HPRD, PhosphoPoint; PMID 10848580]
7. Pdia6 inhibits Eif2ak3 [SIGNOR; PMID 26487694]
8. Rheb inhibits Eif2ak3 [SIGNOR; PMID 25660019]
9. Sod1 activates Eif2ak3 [SIGNOR; PMID 18519638]
10. Signalling regulators without a cited paper, each acts on Eif2ak3: Akt1 [iPTMnet]
11. Signalling regulators without a cited paper, each inhibits Eif2ak3: Psen1 [KEGG]
12. A0A0G2JSI8 regulates transcription of Eif2ak3 [HTRIdb; PMID 20610535]
13. A6IUK8 regulates transcription of Eif2ak3 [HTRIdb; PMID 21245298]
14. Foxp3 regulates transcription of Eif2ak3 [HTRIdb; PMID 20554955]
15. Phosphorylation at Tyr611 by Eif2ak3 [SIGNOR; PMID 17998206]